MapMan bin: RNA processing > pre-RNA splicing > U2-type-intron-specific major spliceosome > U2 small nuclear ribonucleoprotein particle (snRNP) > U2AF pre-RNA splicing auxiliary factor heterodimer > large subunit U2AF2/U2AF65
Species: Spirodela polyrhiza
Database: MapMan bin assignment (MapMan store resource 545)
Identifier: 16.1.1.2.10.2
Parent bin: RNA processing > pre-RNA splicing > U2-type-intron-specific major spliceosome > U2 small nuclear ribonucleoprotein particle (snRNP) > U2AF pre-RNA splicing auxiliary factor heterodimer

Genes assigned to this bin (3):
- spipo24g0004200
- spipo2g0101600
- spipo9g0021800
